Organism: Ramularia collo-cygni. Proteins placed by automatic annotation (unreviewed entries).

Member: triose-phosphate isomerase (EC 5.3.1.1). Genes: RCC_03504 (A0A2D3UZ57), RCC_05573 (A0A2D3VDF8)
  D-glyceraldehyde 3-phosphate = dihydroxyacetone phosphate [RHEA:18585]
Member: phosphoenolpyruvate carboxykinase (ATP) (EC 4.1.1.49). Genes: RCC_06945 (A0A2D3VE33)
  oxaloacetate + ATP = phosphoenolpyruvate + ADP + CO2 [RHEA:18617]
Member: pyruvate carboxylase (EC 6.4.1.1). Genes: RCC_04041 (A0A2D3UQT6)
  hydrogencarbonate + pyruvate + ATP = oxaloacetate + ADP + phosphate + H(+) [RHEA:20844]

Pathway: gluconeogenesis (carbohydrate biosynthesis) in Ramularia collo-cygni.
